Pathway: Amphetamine addiction - Mus musculus (house mouse)
KEGG pathway mmu05031
Organism: Mus musculus (house mouse) (Eukaryotes > Animals > Mammals > Rodents)
Class: Human Diseases > Substance dependence

Amphetamine is a psychostimulant drug that exerts persistent addictive effects. Most addictive drugs increase extracellular concentrations of dopamine (DA) in nucleus accumbens (NAc) and medial prefrontal cortex (mPFC), projection areas of mesocorticolimbic DA neurons and key components of the "brain reward circuit". Amphetamine achieves this elevation in extracellular levels of DA by promoting efflux from synaptic terminals. Acute administration of amphetamine induces phosphorylation of cAMP response element-binding protein (CREB) and expression of a number of immediate early genes (IEGs), such as c-fos. The IEGs is likely to initiate downstream molecular events, which may have important roles in the induction and maintenance of addictive states. Chronic exposure to amphetamine induces a unique transcription factor delta FosB, which plays an essential role in long-term adaptive changes in the brain.

## Interactions and regulation
Dopamine activates Drd1.
Amfetamine (INN) inhibits Maob/Maoa.
Prkca/Prkcb/Prkcg activates Slc6a3.
Slc6a3 binds Stx1a.
L-Glutamate activates Grin1 group (Grin1, Grin2a, Grin2b, Grin2c, Grin2d, Grin3b, Grin3a) and Gria1 group (Gria1, Gria2, Gria4, Gria3).
Calcium cation binds Calm1 group (Calm1, Calm2, Calm3, Calm5, Calml3, Calml4, Calm4).
Calm1 group activates Camk2d group (Camk2d, Camk2a, Camk2b, Camk2g, Camk4).
Camk2d group activates Atf2 group (Atf2, Atf4, Creb1, Creb3, Atf6b, Creb3l2, Creb3l3, Creb5, Creb3l1, Creb3l4).
Atf2 group induces expression of Pdyn, Arc and Fos.
Amfetamine (INN) activates Th.
Amfetamine (INN) activates Camk2a group (Camk2d, Camk2a, Camk2b, Camk2g).
Camk2a group activates Slc6a3.
Drd1 activates Gnas.
Gnas activates Adcy5.
Adcy5 activates 3',5'-Cyclic AMP.
3',5'-Cyclic AMP activates Prkaca/Prkacb.
Prkaca/Prkacb activates Gria1 group, Grin1 group and Cacna1c/Cacna1d by phosphorylation.
Ppp1r1b inhibits Ppp1ca group (Ppp1ca, Ppp1cb, Ppp1cc, Ppp1ccb).
Ppp1ca group inhibits Atf2 group by dephosphorylation.
Calm1 group activates Ppp3ca group (Ppp3ca, Ppp3cb, Ppp3cc, Ppp3r1, Ppp3r2).
Atf2 group induces expression of Fosb.
Fosb binds Jun, Sirt1 and Hdac2/Hdac1.
Fosb represses expression of Fos.
Sirt1 represses expression of Fos.
Hdac2/Hdac1 represses expression of Fos.

## Genes
Camk2d (108058): calcium/calmodulin-dependent protein kinase type II subunit delta isoform 2 [K04515; EC 2.7.11.17]
Maob (109731): amine oxidase [flavin-containing] B [K00274; EC 1.4.3.4]
Slc18a1 (110877): chromaffin granule amine transporter [K08155]
Arc (11838): activity-regulated cytoskeleton-associated protein [K15867]
Atf2 (11909): cyclic AMP-dependent transcription factor ATF-2 isoform 1 [K04450]
Atf4 (11911): cyclic AMP-dependent transcription factor ATF-4 [K04374]
Cacna1c (12288): voltage-dependent L-type calcium channel subunit alpha-1C isoform 2 [K04850]
Cacna1d (12289): voltage-dependent L-type calcium channel subunit alpha-1D isoform 3 [K04851]
Calm1 (12313): calmodulin-1 isoform 2 [K02183]
Calm2 (12314): calmodulin-2 isoform 1 [K02183]
Calm3 (12315): calmodulin-3 [K02183]
Camk2a (12322): calcium/calmodulin-dependent protein kinase type II subunit alpha isoform 2 [K04515; EC 2.7.11.17]
Camk2b (12323): calcium/calmodulin-dependent protein kinase type II subunit beta isoform 2 [K04515; EC 2.7.11.17]
Camk2g (12325): calcium/calmodulin-dependent protein kinase type II subunit gamma isoform 1 [K04515; EC 2.7.11.17]
Camk4 (12326): calcium/calmodulin-dependent protein kinase type IV [K05869; EC 2.7.11.17]
Creb1 (12912): cyclic AMP-responsive element-binding protein 1 isoform A [K05870]
Creb3 (12913): cyclic AMP-responsive element-binding protein 3 [K09048]
Atf6b (12915): cyclic AMP-dependent transcription factor ATF-6 beta [K09049]
Slc6a3 (13162): sodium-dependent dopamine transporter [K05036]
Ddc (13195): aromatic-L-amino-acid decarboxylase [K01593; EC 4.1.1.28, 4.1.1.105]
Drd1 (13488): D(1A) dopamine receptor [K04144]
Fos (14281): protein c-Fos [K04379]
Fosb (14282): protein FosB isoform 1 [K09029]
Gnas (14683): protein GNAS isoform XLas [K04632]
Gria1 (14799): glutamate receptor 1 isoform 1 precursor [K05197]
Gria2 (14800): glutamate receptor 2 isoform 1 precursor [K05198]
Gria4 (14802): glutamate receptor 4 isoform 2 precursor [K05200]
Grin1 (14810): glutamate receptor ionotropic, NMDA 1 isoform 1 precursor [K05208]
Grin2a (14811): glutamate receptor ionotropic, NMDA 2A precursor [K05209]
Grin2b (14812): glutamate receptor ionotropic, NMDA 2B precursor [K05210]
Grin2c (14813): glutamate receptor ionotropic, NMDA 2C precursor [K05211]
Grin2d (14814): glutamate receptor ionotropic, NMDA 2D precursor [K05212]
Hdac2 (15182): histone deacetylase 2 [K06067; EC 3.5.1.98]
Jun (16476): transcription factor Jun [K04448]
Grin3b (170483): glutamate receptor ionotropic, NMDA 3B precursor [K05214]
Maoa (17161): amine oxidase [flavin-containing] A [K00274; EC 1.4.3.4]
Pdyn (18610): proenkephalin-B preproprotein [K15840]
Prkaca (18747): cAMP-dependent protein kinase catalytic subunit alpha isoform 1 [K04345; EC 2.7.11.11]
Prkacb (18749): cAMP-dependent protein kinase catalytic subunit beta isoform 1 [K04345; EC 2.7.11.11]
Prkca (18750): protein kinase C alpha type [K02677; EC 2.7.11.13]
Prkcb (18751): protein kinase C beta type isoform 2 [K02677, K19662; EC 2.7.11.13, 2.7.11.13]
Prkcg (18752): protein kinase C gamma type isoform 1 [K19663; EC 2.7.11.13]
Ppp1ca (19045): serine/threonine-protein phosphatase PP1-alpha catalytic subunit [K06269; EC 3.1.3.16]
Ppp1cb (19046): serine/threonine-protein phosphatase PP1-beta catalytic subunit [K06269; EC 3.1.3.16]
Ppp1cc (19047): serine/threonine-protein phosphatase PP1-gamma catalytic subunit isoform 1 [K06269; EC 3.1.3.16]
Ppp1r1b (19049): protein phosphatase 1 regulatory subunit 1B isoform 1 [K15494]
Ppp3ca (19055): protein phosphatase 3 catalytic subunit alpha isoform 1 [K04348; EC 3.1.3.16]
Ppp3cb (19056): serine/threonine-protein phosphatase 2B catalytic subunit beta isoform isoform 1 [K04348; EC 3.1.3.16]
Ppp3cc (19057): serine/threonine-protein phosphatase 2B catalytic subunit gamma isoform isoform 2 [K04348; EC 3.1.3.16]
Ppp3r1 (19058): calcineurin subunit B type 1 [K06268]
Ppp3r2 (19059): calcineurin subunit B type 2 [K06268]
Creb3l2 (208647): cyclic AMP-responsive element-binding protein 3-like protein 2 [K09048]
Creb3l3 (208677): cyclic AMP-responsive element-binding protein 3-like protein 3 [K09048]
Stx1a (20907): syntaxin-1A isoform 1 [K04560]
Slc18a2 (214084): synaptic vesicular amine transporter [K08155]
Th (21823): tyrosine 3-monooxygenase [K00501; EC 1.14.16.2]
Adcy5 (224129): adenylate cyclase type 5 isoform 1 [K08045; EC 4.6.1.1]
Creb5 (231991): cyclic AMP-responsive element-binding protein 5 isoform 1 [K09047]
Grin3a (242443): glutamate receptor ionotropic, NMDA 3A isoform 1 precursor [K05213]
Creb3l1 (26427): cyclic AMP-responsive element-binding protein 3-like protein 1 [K09048]
Hdac1 (433759): histone deacetylase 1 [K06067; EC 3.5.1.98]
Ppp1ccb (434233): protein phosphatase 1 catalytic subunit gamma B [K06269; EC 3.1.3.16]
Calm5 (494124): calmodulin 5 [K02183]
Gria3 (53623): glutamate receptor 3 isoform a precursor [K05199]
Calml3 (70405): calmodulin-like protein 3 [K02183]
Calml4 (75600): calmodulin-like protein 4 isoform a [K02183]
Creb3l4 (78284): cyclic AMP-responsive element-binding protein 3-like protein 4 isoform 1 [K09048]
Calm4 (80796): calmodulin-4 [K02183]
Sirt1 (93759): NAD-dependent protein deacetylase sirtuin-1 isoform 1 [K11411; EC 2.3.1.286]
